One subsystem of EMBL GEMs Lactobacillus silagei JCM 19001 IWT126, a genome-scale metabolic model of Lactobacillus silagei JCM 19001 IWT126: 4 reactions and 2 genes.
The model file names no subsystems; reactions are grouped by the subsystem or pathway that their identifiers have in BiGG, VMH, KEGG or MetaCyc, so a group may be only a fragment of its pathway.

- H2O + NMN → Phosphate + N Ribosylnicotinamide C11H15N2O5 in the cytosol. Nicotinamide ribonucleotide phosphohydrolase (EC 3.1.3.5), encoded by WP_089137247.1.
- Phosphate + N Ribosylnicotinamide C11H15N2O5 ⇌ H+ + Nicotinamide + Alpha-D-Ribose 1-phosphate in the cytosol. Purine nucleoside phosphorylase (EC 2.4.2.1), encoded by WP_054656182.1.
- H+ + Nicotinate + Alpha-D-Ribose 1-phosphate → Phosphate + Nicotinate D-ribonucleoside in the cytosol. Nucleotide phosphatase (EC 2.4.2.1), no gene assigned.
- ATP + Nicotinate D-ribonucleoside → ADP + H+ + Nicotinate D-ribonucleotide in the cytosol. Nicotinate D-ribonucleotide synthase (ATP) (EC 2.7.1.173), encoded by WP_089137247.1.

Genes: WP_089137247.1, WP_054656182.1

Subsystem: NAD Metabolism